Regulon: ARF1 targets
Species: Arabidopsis thaliana
Database: PlantRegMap
Transcription factor gene: AT1G59750
Family: ARF
Product: auxin response factor 1
Method: promoter scan with the factor's binding motif, no further support

Genes with the motif in their promoter (193):
ABA2, ABCG19, ABCG27, ACS8, AGT2, AT1G06640, AT1G11100, AT1G13608, AT1G14590, AT1G16705, AT1G18415, AT1G18440, AT1G19960, AT1G26250, AT1G27213, AT1G29530, AT1G29540, AT1G32337, AT1G32530, AT1G33670, AT1G45236, AT1G45248, AT1G47265, AT1G51320, AT1G55365,
AT1G55820, AT1G58037, AT1G70050, AT1G71420, AT1G71430, AT1G73170, AT1G76020, AT1G80750, AT2G02030, AT2G02060, AT2G04540, AT2G13450, AT2G14045, AT2G19146, AT2G22520, AT2G24681, AT2G24683, AT2G24945, AT2G28050, AT2G30680, AT2G31005, AT2G32070, AT2G33420, AT2G36695, AT2G37200,
AT2G43580, AT2G46140, AT2G47610, AT3G02640, AT3G02645, AT3G03240, AT3G03500, AT3G04854, AT3G07010, AT3G11591, AT3G12950, AT3G13310, AT3G14890, AT3G16840, AT3G18620, AT3G19470, AT3G22057, AT3G24490, AT3G24640, AT3G24850, AT3G25400, AT3G27025, AT3G28480, AT3G49400, AT3G49410,
AT3G50860, AT3G51090, AT3G53890, AT3G55670, AT3G55840, AT3G55940, AT3G59070, AT3G60410, AT4G00200, AT4G00670, AT4G00980, AT4G00985, AT4G01090, AT4G08097, AT4G08260, AT4G08555, AT4G10190, AT4G12680, AT4G20210, AT4G20220, AT4G24160, AT4G28811, AT4G29390, AT4G30780, AT4G31570,
AT4G33370, AT4G33380, AT5G03030, AT5G04160, AT5G04170, AT5G04267, AT5G04420, AT5G07770, AT5G08360, AT5G11770, AT5G11780, AT5G13210, AT5G17040, AT5G18360, AT5G20160, AT5G20950, AT5G24010, AT5G35100, AT5G38240, AT5G38340, AT5G39370, AT5G39470, AT5G40690, AT5G42570, AT5G43410,
AT5G45730, AT5G46025, AT5G59020, AT5G59130, AT5G65480, AT5G65860, ATCHR12, ATG8E, ATMG00120, AXS2, BBX14, BGLU1, BSK4, CAC1, CDC48C, CEL5, CESA1, ckl4, CNX2, CYP705A23, EDS1, EMB1865, EXLA3, EXPB1, FLS3,
FUT8, GATA16, GSTF10, HBP5, KCS10, KLCR2, LCR68, LCR69, LOG9, MAPR2, MES3, MIR169f, MTHFR1, MTO3, MYB3R-3, NDF5, NEK5, Nek7, NP3, NRAMP2, NRPB9B, NUC-L2, NUDX1, OEP7, OFP4,
PERK15, PH1, PME31, PMEPCRF, PP2-B11, PYL12, RABE1e, RAS1, RSZ22, SAMC1, SCAMP2, SCRL23, SDG11, sks15, SNRK2.5, UBC13, UGT72E1, VAB1
